# Histidine metabolism - Shewanella psychrophila
KEGG pathway spsw00340
Organism: Shewanella psychrophila (Prokaryotes > Bacteria > other Gammaproteobacteria > Shewanella)
Projected from a reference pathway through KEGG orthologs, so not all of it need apply to this organism.
Class: Metabolism > Amino acid metabolism

## Histidine biosynthesis, PRPP => histidine (module M00026, complete in this genome)
1. 5-Phospho-alpha-D-ribose 1-diphosphate <=> 1-(5-Phospho-D-ribosyl)-ATP. 1-(5-Phospho-D-ribosyl)-ATP + Diphosphate <=> ATP + 5-Phospho-alpha-D-ribose 1-diphosphate (R01071, EC 2.4.2.17). Catalysed by ATP phosphoribosyltransferase: Sps_01318.
2. 1-(5-Phospho-D-ribosyl)-ATP => Phosphoribosyl-AMP. 1-(5-Phospho-D-ribosyl)-ATP + H2O <=> Phosphoribosyl-AMP + Diphosphate (R04035, EC 3.6.1.31). Catalysed by phosphoribosyl-AMP cyclohydrolase / phosphoribosyl-ATP pyrophosphohydrolase: Sps_01325.
3. Phosphoribosyl-AMP => 5-(5-Phospho-D-ribosylaminoformimino)-1-(5-phosphoribosyl)-imidazole-4-carboxamide. Phosphoribosyl-AMP + H2O <=> 5-(5-Phospho-D-ribosylaminoformimino)-1-(5-phosphoribosyl)-imidazole-4-carboxamide (R04037, EC 3.5.4.19). Catalysed by phosphoribosyl-AMP cyclohydrolase / phosphoribosyl-ATP pyrophosphohydrolase: Sps_01325.
4. 5-(5-Phospho-D-ribosylaminoformimino)-1-(5-phosphoribosyl)-imidazole-4-carboxamide <=> N-(5'-Phospho-D-1'-ribulosylformimino)-5-amino-1-(5''-phospho-D-ribosyl)-4-imidazolecarboxamide (R04640, EC 5.3.1.16). Catalysed by phosphoribosylformimino-5-aminoimidazole carboxamide ribotide isomerase: Sps_01323.
5. N-(5'-Phospho-D-1'-ribulosylformimino)-5-amino-1-(5''-phospho-D-ribosyl)-4-imidazolecarboxamide => D-erythro-1-(Imidazol-4-yl)glycerol 3-phosphate. N-(5'-Phospho-D-1'-ribulosylformimino)-5-amino-1-(5''-phospho-D-ribosyl)-4-imidazolecarboxamide + L-Glutamine <=> D-erythro-1-(Imidazol-4-yl)glycerol 3-phosphate + 1-(5'-Phosphoribosyl)-5-amino-4-imidazolecarboxamide + L-Glutamate (R04558, EC 4.3.2.10). Catalysed by imidazole glycerol-phosphate synthase subunit HisF: Sps_01324; imidazole glycerol-phosphate synthase subunit HisH: Sps_01322.
6. D-erythro-1-(Imidazol-4-yl)glycerol 3-phosphate => 3-(Imidazol-4-yl)-2-oxopropyl phosphate. D-erythro-1-(Imidazol-4-yl)glycerol 3-phosphate <=> 3-(Imidazol-4-yl)-2-oxopropyl phosphate + H2O (R03457, EC 4.2.1.19). Catalysed by imidazoleglycerol-phosphate dehydratase / histidinol-phosphatase: Sps_01321.
7. 3-(Imidazol-4-yl)-2-oxopropyl phosphate <=> L-Histidinol phosphate. L-Histidinol phosphate + 2-Oxoglutarate <=> 3-(Imidazol-4-yl)-2-oxopropyl phosphate + L-Glutamate (R03243, EC 2.6.1.9). Catalysed by histidinol-phosphate aminotransferase: Sps_01320.
8. L-Histidinol phosphate => L-Histidinol. L-Histidinol phosphate + H2O <=> L-Histidinol + Orthophosphate (R03013, EC 3.1.3.15). Catalysed by imidazoleglycerol-phosphate dehydratase / histidinol-phosphatase: Sps_01321.
9. L-Histidinol => L-Histidinal. L-Histidinol + NAD+ <=> L-Histidinal + NADH + H+ (R03012, EC 1.1.1.23). Catalysed by histidinol dehydrogenase: Sps_01319.
10. L-Histidinal => L-Histidine. L-Histidinal + H2O + NAD+ <=> L-Histidine + NADH + H+ (R01163, EC 1.1.1.23). Catalysed by histidinol dehydrogenase: Sps_01319.

## Histidine degradation, histidine => N-formiminoglutamate => glutamate (module M00045, complete in this genome)
1. L-Histidine => Urocanate. L-Histidine <=> Urocanate + Ammonia (R01168, EC 4.3.1.3). Catalysed by histidine ammonia-lyase: Sps_03336, Sps_05585.
2. Urocanate => 4-Imidazolone-5-propanoate. 4-Imidazolone-5-propanoate <=> Urocanate + H2O (R02914, EC 4.2.1.49). Catalysed by urocanate hydratase: Sps_05586.
3. 4-Imidazolone-5-propanoate => N-Formimino-L-glutamate. 4-Imidazolone-5-propanoate + H2O <=> N-Formimino-L-glutamate (R02288, EC 3.5.2.7). Catalysed by imidazolonepropionase: Sps_05588.
4. N-Formimino-L-glutamate => N-Formyl-L-glutamate. Reaction R02286. No gene is listed for this step.
5. N-Formyl-L-glutamate => L-Glutamate. Reaction R00525. No gene is listed for this step.
* Alternative to steps 4-5: N-Formimino-L-glutamate => L-Glutamate. N-Formimino-L-glutamate + H2O <=> L-Glutamate + Formamide (R02285, EC 3.5.3.8). Catalysed by formiminoglutamase: Sps_03048.

## Further reactions
* L-Glutamate + L-Cysteine => gamma-L-Glutamyl-L-cysteine. ATP + L-Glutamate + L-Cysteine <=> ADP + Orthophosphate + gamma-L-Glutamyl-L-cysteine (R00894, EC 6.3.2.2). Catalysed by glutamate---cysteine ligase: Sps_04071.

## Modules complete in this genome
* Histidine biosynthesis, PRPP => histidine (M00026)
* Histidine degradation, histidine => N-formiminoglutamate => glutamate (M00045)
